Bacterial secretion system - Flavobacterium album
KEGG pathway falb03070
Organism: Flavobacterium album (Prokaryotes > Bacteria > Bacteroidota > Flavobacterium)
Projected from a reference pathway through KEGG orthologs, so not all of it need apply to this organism.
Class: Environmental Information Processing > Membrane transport

[Genes]
- HYN59_02010: transporter [K12340]
- HYN59_02905: transporter [K12340]
- HYN59_05875: hypothetical protein [K12340]
- HYN59_07840: transporter [K12340]
- HYN59_10000: TolC family protein [K12340]
- HYN59_15135: hypothetical protein [K12340]
- HYN59_09675: protein translocase subunit SecDF [K12257]
- secE (HYN59_08795): preprotein translocase subunit SecE [K03073]
- secG (HYN59_07995): preprotein translocase subunit SecG [K03075]
- HYN59_01110: preprotein translocase subunit SecY [K03076]
- yajC (HYN59_13830): preprotein translocase subunit YajC [K03210]
- HYN59_10890: membrane protein insertase YidC [K03217]
- HYN59_09300: preprotein translocase subunit SecA [K03070; EC 7.4.2.8]
- HYN59_17810: signal recognition particle-docking protein FtsY [K03110]
- HYN59_00335: signal recognition particle protein [K03106; EC 3.6.5.4]
- HYN59_04575: twin-arginine translocase TatA/TatE family subunit [K03116]
- HYN59_07055: twin-arginine translocase TatA/TatE family subunit [K03116]
- tatC (HYN59_08480): twin-arginine translocase subunit TatC [K03118]
